A KEGG organism pathway
Organism: Parvimonas micra (Prokaryotes > Bacteria > other Bacillota > Parvimonas)
Projected from a reference pathway through KEGG orthologs, so not all of it need apply to this organism.

Reaction sequence 1:
1. Dimethylallyl diphosphate + Isopentenyl diphosphate => Geranyl diphosphate. Dimethylallyl diphosphate + Isopentenyl diphosphate <=> Diphosphate + Geranyl diphosphate (R01658, EC 2.5.1.1). Catalysed by geranylgeranyl diphosphate synthase, type II: NW74_05835.
2. Geranyl diphosphate + Isopentenyl diphosphate => trans,trans-Farnesyl diphosphate. Geranyl diphosphate + Isopentenyl diphosphate <=> Diphosphate + trans,trans-Farnesyl diphosphate (R02003, EC 2.5.1.10). Catalysed by geranylgeranyl diphosphate synthase, type II: NW74_05835.
3. trans,trans-Farnesyl diphosphate + Isopentenyl diphosphate => Geranylgeranyl diphosphate. trans,trans-Farnesyl diphosphate + Isopentenyl diphosphate <=> Diphosphate + Geranylgeranyl diphosphate (R02061, EC 2.5.1.29). Catalysed by geranylgeranyl diphosphate synthase, type II: NW74_05835.

Reaction sequence 2 (genes listed for only part of it):
1. D-Glyceraldehyde 3-phosphate + Pyruvate <=> 1-Deoxy-D-xylulose 5-phosphate. Pyruvate + D-Glyceraldehyde 3-phosphate <=> 1-Deoxy-D-xylulose 5-phosphate + CO2 (R05636, EC 2.2.1.7). Catalysed by 1-deoxy-D-xylulose-5-phosphate synthase: NW74_05345.
2. 1-Deoxy-D-xylulose 5-phosphate => 2-C-Methyl-D-erythritol 4-phosphate. Reaction R05688. No gene is listed for this step.
3. 2-C-Methyl-D-erythritol 4-phosphate => 4-(Cytidine 5'-diphospho)-2-C-methyl-D-erythritol. 2-C-Methyl-D-erythritol 4-phosphate + CTP <=> 4-(Cytidine 5'-diphospho)-2-C-methyl-D-erythritol + Diphosphate (R05633, EC 2.7.7.60). Catalysed by 2-C-methyl-D-erythritol 4-phosphate cytidylyltransferase: NW74_04360.
4. 4-(Cytidine 5'-diphospho)-2-C-methyl-D-erythritol => 2-Phospho-4-(cytidine 5'-diphospho)-2-C-methyl-D-erythritol. 4-(Cytidine 5'-diphospho)-2-C-methyl-D-erythritol + ATP <=> 2-Phospho-4-(cytidine 5'-diphospho)-2-C-methyl-D-erythritol + ADP (R05634, EC 2.7.1.148). Catalysed by 4-diphosphocytidyl-2-C-methyl-D-erythritol kinase: NW74_06350.
5. 2-Phospho-4-(cytidine 5'-diphospho)-2-C-methyl-D-erythritol => 2-C-Methyl-D-erythritol 2,4-cyclodiphosphate. 2-Phospho-4-(cytidine 5'-diphospho)-2-C-methyl-D-erythritol <=> 2-C-Methyl-D-erythritol 2,4-cyclodiphosphate + CMP (R05637, EC 4.6.1.12). Catalysed by 2-C-methyl-D-erythritol 2,4-cyclodiphosphate synthase: NW74_04355.
6. 2-C-Methyl-D-erythritol 2,4-cyclodiphosphate => 1-Hydroxy-2-methyl-2-butenyl 4-diphosphate. 2-C-Methyl-D-erythritol 2,4-cyclodiphosphate + 2 Reduced ferredoxin <=> 1-Hydroxy-2-methyl-2-butenyl 4-diphosphate + H2O + 2 Oxidized ferredoxin (R08689, EC 1.17.7.1). Catalysed by (E)-4-hydroxy-3-methylbut-2-enyl-diphosphate synthase: NW74_04385. Alternatively: 1-Hydroxy-2-methyl-2-butenyl 4-diphosphate + H2O + Oxidized flavodoxin <=> 2-C-Methyl-D-erythritol 2,4-cyclodiphosphate + Reduced flavodoxin (R10859, EC 1.17.7.3). Catalysed by (E)-4-hydroxy-3-methylbut-2-enyl-diphosphate synthase: NW74_04385.
7. 1-Hydroxy-2-methyl-2-butenyl 4-diphosphate => Isopentenyl diphosphate. 1-Hydroxy-2-methyl-2-butenyl 4-diphosphate + 2 Reduced ferredoxin + 2 H+ <=> Isopentenyl diphosphate + 2 Oxidized ferredoxin + H2O (R05884, EC 1.17.7.4). Catalysed by 4-hydroxy-3-methylbut-2-en-1-yl diphosphate reductase: NW74_04450.
8. Isopentenyl diphosphate <=> Dimethylallyl diphosphate (R01123, EC 5.3.3.2). Catalysed by isopentenyl-diphosphate Delta-isomerase: NW74_00220.

Further reactions:
- 1-Hydroxy-2-methyl-2-butenyl 4-diphosphate => Dimethylallyl diphosphate. Dimethylallyl diphosphate + 2 Oxidized ferredoxin + H2O <=> 1-Hydroxy-2-methyl-2-butenyl 4-diphosphate + 2 Reduced ferredoxin + 2 H+ (R08210, EC 1.17.7.4). Catalysed by 4-hydroxy-3-methylbut-2-en-1-yl diphosphate reductase: NW74_04450.
- trans,trans-Farnesyl diphosphate => di-trans,poly-cis-Undecaprenyl diphosphate. trans,trans-Farnesyl diphosphate + 8 Isopentenyl diphosphate <=> di-trans,poly-cis-Undecaprenyl diphosphate + 8 Diphosphate (R06447, EC 2.5.1.31). Catalysed by undecaprenyl diphosphate synthase: NW74_04400.

This pathway is Terpenoid backbone biosynthesis - Parvimonas micra.
KEGG pathway pmic00900
Class: Metabolism > Metabolism of terpenoids and polyketides

Terpenoids, also known as isoprenoids, are a large class of natural products consisting of isoprene (C5) units. There are two biosynthetic pathways, the mevalonate pathway and the non-mevalonate pathway or the MEP/DOXP pathway, for the terpenoid building blocks: isopentenyl diphosphate (IPP) and dimethylallyl diphosphate (DMAPP). The action of prenyltransferases then generates higher-order building blocks: geranyl diphosphate (GPP), farsenyl diphosphate (FPP), and geranylgeranyl diphosphate (GGPP), which are the precursors of monoterpenoids (C10), sesquiterpenoids (C15), and diterpenoids (C20), respectively. Condensation of these building blocks gives rise to the precursors of sterols (C30) and carotenoids (C40). The MEP/DOXP pathway is absent in higher animals and fungi, but in green plants the MEP/DOXP and mevalonate pathways co-exist in separate cellular compartments. The MEP/DOXP pathway, operating in the plastids, is responsible for the formation of essential oil monoterpenes and linalyl acetate, some sesquiterpenes, diterpenes, and carotenoids and phytol. The mevalonate pathway, operating in the cytosol, gives rise to triterpenes, sterols, and most sesquiterpenes.

Modules complete in this genome:
- C10-C20 isoprenoid biosynthesis, bacteria (M00364)
